Pathway: Terpenoid backbone biosynthesis - Alnus glutinosa (common alder)
KEGG pathway aglu00900
Organism: Alnus glutinosa (common alder) (Eukaryotes > Plants > Eudicots > Birch family)
The steps and any description are KEGG's general ones. This genome's genes are matched to them by orthology.
Class: Metabolism > Metabolism of terpenoids and polyketides

C5 isoprenoid biosynthesis, non-mevalonate pathway (module M00096, complete in this genome)
Step 1: D-Glyceraldehyde 3-phosphate + Pyruvate <=> 1-Deoxy-D-xylulose 5-phosphate. Pyruvate + D-Glyceraldehyde 3-phosphate <=> 1-Deoxy-D-xylulose 5-phosphate + CO2 (R05636, EC 2.2.1.7). Catalysed by 1-deoxy-D-xylulose-5-phosphate synthase: 133852777, 133870103, 133871970, 133881468.
Step 2: 1-Deoxy-D-xylulose 5-phosphate => 2-C-Methyl-D-erythritol 4-phosphate. 2-C-Methyl-D-erythritol 4-phosphate + NADP+ <=> 1-Deoxy-D-xylulose 5-phosphate + NADPH + H+ (R05688, EC 1.1.1.267). Catalysed by 1-deoxy-D-xylulose-5-phosphate reductoisomerase: 133875349.
Step 3: 2-C-Methyl-D-erythritol 4-phosphate => 4-(Cytidine 5'-diphospho)-2-C-methyl-D-erythritol. 2-C-Methyl-D-erythritol 4-phosphate + CTP <=> 4-(Cytidine 5'-diphospho)-2-C-methyl-D-erythritol + Diphosphate (R05633, EC 2.7.7.60). Catalysed by 2-C-methyl-D-erythritol 4-phosphate cytidylyltransferase: 133881474.
Step 4: 4-(Cytidine 5'-diphospho)-2-C-methyl-D-erythritol => 2-Phospho-4-(cytidine 5'-diphospho)-2-C-methyl-D-erythritol. 4-(Cytidine 5'-diphospho)-2-C-methyl-D-erythritol + ATP <=> 2-Phospho-4-(cytidine 5'-diphospho)-2-C-methyl-D-erythritol + ADP (R05634, EC 2.7.1.148). Catalysed by 4-diphosphocytidyl-2-C-methyl-D-erythritol kinase: 133878695.
Step 5: 2-Phospho-4-(cytidine 5'-diphospho)-2-C-methyl-D-erythritol => 2-C-Methyl-D-erythritol 2,4-cyclodiphosphate. 2-Phospho-4-(cytidine 5'-diphospho)-2-C-methyl-D-erythritol <=> 2-C-Methyl-D-erythritol 2,4-cyclodiphosphate + CMP (R05637, EC 4.6.1.12). Catalysed by 2-C-methyl-D-erythritol 2,4-cyclodiphosphate synthase: 133854718.
Step 6: 2-C-Methyl-D-erythritol 2,4-cyclodiphosphate => 1-Hydroxy-2-methyl-2-butenyl 4-diphosphate. 2-C-Methyl-D-erythritol 2,4-cyclodiphosphate + 2 Reduced ferredoxin <=> 1-Hydroxy-2-methyl-2-butenyl 4-diphosphate + H2O + 2 Oxidized ferredoxin (R08689, EC 1.17.7.1). Catalysed by (E)-4-hydroxy-3-methylbut-2-enyl-diphosphate synthase: 133877322. Alternatively: 1-Hydroxy-2-methyl-2-butenyl 4-diphosphate + H2O + Oxidized flavodoxin <=> 2-C-Methyl-D-erythritol 2,4-cyclodiphosphate + Reduced flavodoxin (R10859, EC 1.17.7.3). Catalysed by (E)-4-hydroxy-3-methylbut-2-enyl-diphosphate synthase: 133877322.
Step 7: 1-Hydroxy-2-methyl-2-butenyl 4-diphosphate => Isopentenyl diphosphate. 1-Hydroxy-2-methyl-2-butenyl 4-diphosphate + 2 Reduced ferredoxin + 2 H+ <=> Isopentenyl diphosphate + 2 Oxidized ferredoxin + H2O (R05884, EC 1.17.7.4). Catalysed by 4-hydroxy-3-methylbut-2-en-1-yl diphosphate reductase: 133882001.
Step 8: Isopentenyl diphosphate <=> Dimethylallyl diphosphate (R01123, EC 5.3.3.2). Catalysed by isopentenyl-diphosphate Delta-isomerase: 133851661.

C5 isoprenoid biosynthesis, mevalonate pathway (module M00095, complete in this genome)
Step 1: Acetyl-CoA <=> Acetoacetyl-CoA. 2 Acetyl-CoA <=> CoA + Acetoacetyl-CoA (R00238, EC 2.3.1.9). Catalysed by acetyl-CoA C-acetyltransferase: 133861554, 133868077.
Step 2: Acetoacetyl-CoA + Acetyl-CoA => (S)-3-Hydroxy-3-methylglutaryl-CoA. (S)-3-Hydroxy-3-methylglutaryl-CoA + CoA <=> Acetyl-CoA + H2O + Acetoacetyl-CoA (R01978, EC 2.3.3.10). Catalysed by hydroxymethylglutaryl-CoA synthase: 133854223, 133854242, 133861814.
Step 3: (S)-3-Hydroxy-3-methylglutaryl-CoA => (R)-Mevalonate. (R)-Mevalonate + CoA + 2 NADP+ <=> (S)-3-Hydroxy-3-methylglutaryl-CoA + 2 NADPH + 2 H+ (R02082, EC 1.1.1.34). Catalysed by hydroxymethylglutaryl-CoA reductase (NADPH): 133851869, 133870427, 133880978.
Step 4: (R)-Mevalonate => (R)-5-Phosphomevalonate. ATP + (R)-Mevalonate <=> ADP + (R)-5-Phosphomevalonate (R02245, EC 2.7.1.36). Catalysed by mevalonate kinase: 133851582.
Step 5: (R)-5-Phosphomevalonate => (R)-5-Diphosphomevalonate. ATP + (R)-5-Phosphomevalonate <=> ADP + (R)-5-Diphosphomevalonate (R03245, EC 2.7.4.2). Catalysed by phosphomevalonate kinase: 133854379.
Step 6: (R)-5-Diphosphomevalonate => Isopentenyl diphosphate. ATP + (R)-5-Diphosphomevalonate <=> ADP + Orthophosphate + Isopentenyl diphosphate + CO2 (R01121, EC 4.1.1.33). Catalysed by diphosphomevalonate decarboxylase: 133879001, 133879894.
Step 7: Isopentenyl diphosphate <=> Dimethylallyl diphosphate. Reaction R01123 (133851661), as in step 8 of module M00096.

C10-C20 isoprenoid biosynthesis, bacteria (module M00364, complete in this genome)
Step 1: Dimethylallyl diphosphate + Isopentenyl diphosphate => Geranyl diphosphate. Dimethylallyl diphosphate + Isopentenyl diphosphate <=> Diphosphate + Geranyl diphosphate (R01658, EC 2.5.1.1). Catalysed by farnesyl diphosphate synthase: 133868544, 133869682, 133875625; geranylgeranyl diphosphate synthase, type II: 133859388, 133863450, 133875996, 133878070, 133882551; geranyl diphosphate synthase: 133867585.
Step 2: Geranyl diphosphate + Isopentenyl diphosphate => trans,trans-Farnesyl diphosphate. Geranyl diphosphate + Isopentenyl diphosphate <=> Diphosphate + trans,trans-Farnesyl diphosphate (R02003, EC 2.5.1.10). Catalysed by farnesyl diphosphate synthase: 133868544, 133869682, 133875625; geranylgeranyl diphosphate synthase, type II: 133859388, 133863450, 133875996, 133878070, 133882551.
Step 3: trans,trans-Farnesyl diphosphate + Isopentenyl diphosphate => Geranylgeranyl diphosphate. trans,trans-Farnesyl diphosphate + Isopentenyl diphosphate <=> Diphosphate + Geranylgeranyl diphosphate (R02061, EC 2.5.1.29). Catalysed by geranylgeranyl diphosphate synthase, type II: 133859388, 133863450, 133875996, 133878070, 133882551.

Further reactions
* Isopentenyl phosphate => Isopentenyl diphosphate. ATP + Isopentenyl phosphate <=> ADP + Isopentenyl diphosphate (R10093, EC 2.7.4.26). Catalysed by isopentenyl phosphate kinase: 133869085.
* Dimethylallyl diphosphate => Isoprene. Dimethylallyl diphosphate <=> Isoprene + Diphosphate (R08199, EC 4.2.3.27). Catalysed by isoprene synthase: 133860209, 133860213, 133861343, 133861344, 133861345, 133861346, 133861381.
* 1-Hydroxy-2-methyl-2-butenyl 4-diphosphate => Dimethylallyl diphosphate. Dimethylallyl diphosphate + 2 Oxidized ferredoxin + H2O <=> 1-Hydroxy-2-methyl-2-butenyl 4-diphosphate + 2 Reduced ferredoxin + 2 H+ (R08210, EC 1.17.7.4). Catalysed by 4-hydroxy-3-methylbut-2-en-1-yl diphosphate reductase: 133882001.
* Geranyl diphosphate => all-trans-Nonaprenyl diphosphate. Geranyl diphosphate + 7 Isopentenyl diphosphate <=> all-trans-Nonaprenyl diphosphate + 7 Diphosphate (R09250, EC 2.5.1.84). Catalysed by all-trans-nonaprenyl-diphosphate synthase: 133875754.
* trans,trans-Farnesyl diphosphate => ditrans,polycis-Polyprenyl diphosphate. trans,trans-Farnesyl diphosphate + n Isopentenyl diphosphate <=> ditrans,polycis-Polyprenyl diphosphate + n Diphosphate (R05556, EC 2.5.1.87). Catalysed by ditrans,polycis-polyprenyl diphosphate synthase: 133851311, 133857636, 133878658, 133881685.
* (2E,6E)-Farnesol => trans,trans-Farnesyl phosphate. (2E,6E)-Farnesol + CTP <=> trans,trans-Farnesyl phosphate + CDP (R09849, EC 2.7.1.216). Catalysed by farnesol kinase: 133876971.
* trans,trans-Farnesyl diphosphate => S-Farnesyl protein. trans,trans-Farnesyl diphosphate + Protein-cysteine <=> S-Farnesyl protein + Diphosphate (R09844, EC 2.5.1.58). Catalysed by protein farnesyltransferase subunit beta: 133859830; protein farnesyltransferase/geranylgeranyltransferase type-1 subunit alpha: 133878082, 133878901.
* S-Farnesyl protein => Protein C-terminal S-farnesyl-L-cysteine. S-Farnesyl protein + H2O <=> Protein C-terminal S-farnesyl-L-cysteine + Peptide (R09845, EC 3.4.24.84). Catalysed by STE24 endopeptidase: 133863747, 133879644; intramembrane prenyl-peptidase: 133872857.
* Protein C-terminal S-farnesyl-L-cysteine => Protein C-terminal S-farnesyl-L-cysteine methyl ester. S-Adenosyl-L-methionine + Protein C-terminal S-farnesyl-L-cysteine <=> S-Adenosyl-L-homocysteine + Protein C-terminal S-farnesyl-L-cysteine methyl ester (R04496, EC 2.1.1.100). Catalysed by protein-S-isoprenylcysteine O-methyltransferase: 133870528.
* Protein C-terminal S-farnesyl-L-cysteine methyl ester => Protein C-terminal S-farnesyl-L-cysteine. Protein C-terminal S-farnesyl-L-cysteine + Methanol <=> Protein C-terminal S-farnesyl-L-cysteine methyl ester + H2O (R09846, EC 3.1.1.-). Catalysed by prenylcysteine alpha-carboxyl methylesterase: 133859180, 133859204, 133870444.
* Farnesylcysteine => 2-trans,6-trans-Farnesal. Farnesylcysteine + Oxygen + H2O <=> 2-trans,6-trans-Farnesal + L-Cysteine + Hydrogen peroxide (R09562, EC 1.8.3.5, 1.8.3.6). Catalysed by prenylcysteine oxidase / farnesylcysteine lyase: 133857701.
* (2E,6E)-Farnesol <=> 2-trans,6-trans-Farnesal. (2E,6E)-Farnesol + NAD+ <=> 2-trans,6-trans-Farnesal + NADH + H+ (R10412, EC 1.1.1.354). Catalysed by NAD+-dependent farnesol dehydrogenase: 133866771.
* Geranylgeranyl diphosphate => Phytyl diphosphate. Geranylgeranyl diphosphate + 3 H+ + 3 NADPH <=> Phytyl diphosphate + 3 NADP+ (R02063, EC 1.3.1.83). Catalysed by geranylgeranyl diphosphate/geranylgeranyl-bacteriochlorophyllide a reductase: 133875278, 133878602.
* Geranylgeranyl diphosphate => all-trans-Nonaprenyl diphosphate. Geranylgeranyl diphosphate + 5 Isopentenyl diphosphate <=> all-trans-Nonaprenyl diphosphate + 5 Diphosphate (R09251, EC 2.5.1.85). Catalysed by all-trans-nonaprenyl-diphosphate synthase: 133875754.

Modules complete in this genome
* C10-C20 isoprenoid biosynthesis, bacteria (M00364)
* C10-C20 isoprenoid biosynthesis, plants (M00366)
* C5 isoprenoid biosynthesis, mevalonate pathway (M00095)
* C5 isoprenoid biosynthesis, non-mevalonate pathway (M00096)
